nitrobenzene degradation II

Organism: Zea mays Il14H
Source: MaizeGDB_E2P2_Il14H E2P2 pathway table (computationally predicted pathway/genome database)

Steps:
1. nitrobenzene + dioxygen + NADH => catechol + nitrite + NAD+ (EC 1.14.12.23; RXN-3661)
   enzyme: nitroarene dioxygenase, encoded by Zm00028ab146060, Zm00028ab204630

Genes (2): Zm00028ab146060, Zm00028ab204630

Identifier: PWY-5640
Pathway class: Nitrobenzene Degradation
Evidence in the reference record: computational

Summary (from the reference record of this pathway):
Summary from MetaCyc:

nitrobenzene is frequently released in the effluent from explosives manufacture as well as in the manufacture of organic chemicals and plastics. It is the primary starting material for the manufacture of aniline, a compound used in the production of polyurethane [PMID 8368838]. The pollution potential of nitrobenzene is very large, and it is listed among the U.S. Environmental Protection Agency priority pollutants.

The bacterium Comamonas sp. JS765, which was isolated from an industrial waste treatment plant in New Jersey, can utilize nitrobenzene as the sole source for carbon, nitrogen and energy [PMID 16535050]. nitrobenzene is converted to catechol by the enzyme nitrobenzene dioxygenase, a large complex that belongs to the family of Rieske nonheme iron oxygenases [PMID 11823201]. The catechol is then degraded by a meta-cleavage pathway via 2-oxopent-4-enoate to pyruvate and acetyl-CoA [PMID 10382261].

A different pathway for the degeradation of nitrobenzene is described in nitrobenzene degradation I.
